Pathway: Protein export - Allomeiothermus silvanus
KEGG pathway msv03060
Organism: Allomeiothermus silvanus (Prokaryotes > Bacteria > Deinococcota > Allomeiothermus)
Derived from the reference map by orthology, which does not show that the pathway is active here.
Class: Genetic Information Processing > Folding, sorting and degradation

Genes
Mesil_2887: preprotein translocase, SecY subunit [K03076]
Mesil_2688: preprotein translocase, SecE subunit [K03073]
Mesil_1365: preprotein translocase, SecG subunit [K03075]
Mesil_1471: protein-export membrane protein SecD [K12257]
Mesil_1537: membrane protein insertase, YidC/Oxa1 family [K03217]
Mesil_1643: preprotein translocase, SecA subunit [K03070; EC 7.4.2.8]
Mesil_2279: signal recognition particle protein [K03106; EC 3.6.5.4]
SRP RNA (Mesil_R0019): RNA component of signal recognition particle [K01983]
Mesil_1515: signal recognition particle-docking protein FtsY [K03110]
Mesil_1267: twin-arginine translocation protein, TatA/E family subunit [K03116]
Mesil_1555: twin-arginine translocation protein, TatA/E family subunit [K03116]
Mesil_3335: hypothetical protein [K03116]
Mesil_1268: Sec-independent protein translocase, TatC subunit [K03118]
Mesil_1359: signal peptidase I [K03100; EC 3.4.21.89]
Mesil_1657: signal peptidase I [K03100; EC 3.4.21.89]
Mesil_3017: lipoprotein signal peptidase [K03101; EC 3.4.23.36]
